# ELK1 (ETS domain-containing protein Elk-1, Elk1, UniProt A4GTP4)

Organism: Rattus norvegicus

## Function
Transcription factor that binds to purine-rich DNA sequences. Forms a ternary complex with SRF and the ETS and SRF motifs of the serum response element (SRE) on the promoter region of immediate early genes such as FOS and IER2 (By similarity) (PubMed:17156131). Induces target gene transcription upon JNK-signaling pathway stimulation (PubMed:17156131).

## Regulation
[Phosphate:Mitogen-activated protein kinase 1] activates (+) [Phosphate:Early growth response protein 1:ELK1]
[Phosphate:Early growth response protein 1:ELK1] activates (+) Lutropin subunit beta
[Phosphate:Early growth response protein 1:ELK1] activates (+) Glycoprotein hormones alpha chain
[Phosphate:Early growth response protein 1:ELK1] activates (+) Follitropin subunit beta